DTDP-L-rhamnose biosynthesis in Chryseobacterium oncorhynchi

Class: Carbohydrate biosynthesis. Proteins placed by automatic annotation (unreviewed entries).

Member: dTDP-4-dehydrorhamnose 3,5-epimerase (EC 5.1.3.13). Genes: rfbC (C1638_019215, A0A316WJS9)
  dTDP-4-dehydro-6-deoxy-alpha-D-glucose = dTDP-4-dehydro-beta-L-rhamnose [RHEA:16969]
Member: dTDP-4-dehydrorhamnose reductase (EC 1.1.1.133). Genes: rfbD (C1638_018975, A0A316WQK9)
  dTDP-beta-L-rhamnose + NADP(+) = dTDP-4-dehydro-beta-L-rhamnose + NADPH + H(+) [RHEA:21796]
